Pathway: Mycolic acid biosynthesis - Rhizobium binae
KEGG pathway rbq00074
Organism: Rhizobium binae (Prokaryotes > Bacteria > Alphaproteobacteria > Rhizobium)
Genes are placed on KEGG's reference pathway by orthology. The organism may not use every step.
Class: Metabolism > Lipid metabolism

Reactions
* Acetyl-CoA => Malonyl-CoA. ATP + Acetyl-CoA + HCO3- <=> ADP + Orthophosphate + Malonyl-CoA (R00742, EC 6.4.1.2). Catalysed by acetyl-CoA/propionyl-CoA/long-chain acyl-CoA carboxylase, biotin carboxylase, biotin carboxyl carrier protein: J2J99_12505, J2J99_29520.
* Malonyl-CoA + Acyl-carrier protein => Malonyl-[acyl-carrier protein]. Malonyl-CoA + Acyl-carrier protein <=> CoA + Malonyl-[acyl-carrier protein] (R01626, EC 2.3.1.39). Catalysed by [acyl-carrier-protein] S-malonyltransferase: fabD (J2J99_07445).
* Very-long-chain acyl-CoA => Very-long-chain alpha-carboxyacyl-CoA. ATP + Very-long-chain acyl-CoA + HCO3- <=> ADP + Orthophosphate + Very-long-chain alpha-carboxyacyl-CoA (R13256, EC 6.4.1.-). Catalysed by acetyl-CoA/propionyl-CoA/long-chain acyl-CoA carboxylase, biotin carboxylase, biotin carboxyl carrier protein: J2J99_12505, J2J99_29520.
* Apo-[acyl-carrier protein] => Acyl-carrier protein. CoA + Apo-[acyl-carrier protein] <=> Adenosine 3',5'-bisphosphate + Acyl-carrier protein (R01625, EC 2.7.8.7). Catalysed by holo-[acyl-carrier protein] synthase: J2J99_07190.

Other genes on the map
* J2J99_07455: acyl carrier protein [K02078]
